One subsystem of EMBL GEMs Desulfosporosinus acidiphilus SJ4, a genome-scale metabolic model of Desulfosporosinus acidiphilus SJ4: 3 reactions and 3 genes.
The model file names no subsystems; reactions are grouped by the subsystem or pathway that their identifiers have in BiGG, VMH, KEGG or MetaCyc, so a group may be only a fragment of its pathway.

1. ACP1 FMN, EC 3.1.3.2
   FMN + H2O -> Phosphate + Riboflavin  (cytosol)
   Genes: WP_014827964.1

2. GTP cyclohydrolase II
   GTP + 3 H2O -> Formate + 2 H+ + Diphosphate + 2 5 Diamino 6 hydroxy 4 5 phosphoribosylamino pyrimidine  (cytosol)
   Genes: WP_085939250.1

3. Diaminohydroxyphosphoribosylaminopyrimidine deaminase
   H+ + H2O + 2 5 Diamino 6 hydroxy 4 5 phosphoribosylamino pyrimidine -> 5-Amino-6-(5'-phosphoribosylamino)uracil + Ammonium  (cytosol)
   Genes: WP_014827882.1

Subsystem: Riboflavin metabolism